1-deoxy-D-xylulose 5-phosphate biosynthesis in Anaerobacillus arseniciselenatis

Class: Metabolic intermediate biosynthesis. Proteins placed by automatic annotation (unreviewed entries).

Sub-pathway: 1-deoxy-D-xylulose 5-phosphate from D-glyceraldehyde 3-phosphate and pyruvate
Step 1 of 1: 1-deoxy-D-xylulose-5-phosphate synthase (EC 2.2.1.7). Genes: dxs (BKP35_03315, A0A1S2LUM1)
  D-glyceraldehyde 3-phosphate + pyruvate + H(+) = 1-deoxy-D-xylulose 5-phosphate + CO2 [RHEA:12605]
